# Toll-like receptor signaling pathway - Uncinocarpus reesii
KEGG pathway ure04620
Organism: Uncinocarpus reesii (Eukaryotes > Fungi > Ascomycetes > Eurotiomycetes)
Derived from the reference map by orthology, which does not show that the pathway is active here.
Class: Organismal Systems > Immune system

Specific families of pattern recognition receptors are responsible for detecting microbial pathogens and generating innate immune responses. Toll-like receptors (TLRs) are membrane-bound receptors identified as homologs of Toll in Drosophila. Mammalian TLRs are expressed on innate immune cells, such as macrophages and dendritic cells, and respond to the membrane components of Gram-positive or Gram-negative bacteria. Pathogen recognition by TLRs provokes rapid activation of innate immunity by inducing production of proinflammatory cytokines and upregulation of costimulatory molecules. TLR signaling pathways are separated into two groups: a MyD88-dependent pathway that leads to the production of proinflammatory cytokines with quick activation of NF-{kappa}B and MAPK, and a MyD88-independent pathway associated with the induction of IFN-beta and IFN-inducible genes, and maturation of dendritic cells with slow activation of NF-{kappa}B and MAPK.

[Genes]
* UREG_00468: cell division control protein 42 [K04392]
* UREG_05430: mitogen-activated protein kinase [K04371; EC 2.7.11.24]
* UREG_04432: mitogen-activated protein kinase sty1 [K04441; EC 2.7.11.24]
